Acetyl-CoA biosynthesis in Oceanipulchritudo coccoides

Class: Metabolic intermediate biosynthesis. Proteins placed by automatic annotation (unreviewed entries).

Sub-pathway: acetyl-CoA from acetate
Step 1 of 2: acetate kinase (EC 2.7.2.1). Genes: ackA (G0Q06_10335, A0A6B2M1P0)
  acetate + ATP = acetyl phosphate + ADP [RHEA:11352]
